Anaplerotic Reactions in Rhizobium alamii YR540
Subsystem of EMBL GEMs Rhizobium alamii YR540, a genome-scale metabolic model of Rhizobium alamii YR540. It holds 6 reactions and 9 genes.
The model file names no subsystems; reactions are grouped by the subsystem or pathway that their identifiers have in BiGG, VMH, KEGG or MetaCyc, so a group may be only a fragment of its pathway.

1. Isocitrate lyase (ICL), EC 4.1.3.1
   Isocitrate -> Glyoxylate + Succinate  (cytosol)
   Genes: WP_037109026.1 or WP_037110152.1

2. Malate synthase (MALS), EC 2.3.3.9
   Acetyl-CoA + Glyoxylate + H2O -> CoA + H+ + L-Malate  (cytosol)
   Genes: WP_037102300.1

3. Malic enzyme (NADP) (ME2), EC 1.1.1.40
   L-Malate + NADP+ -> CO2 + NADPH + Pyruvate  (cytosol)
   Genes: WP_037100898.1 or WP_037102717.1

4. Inorganic diphosphatase (PPA), EC 3.6.1.1
   H2O + Diphosphate -> H+ + 2 Phosphate  (cytosol)
   Genes: WP_037101776.1 or WP_037106393.1 or WP_037109086.1

5. Inorganic triphosphatase (PPA2), EC 3.6.1.25
   H2O + Inorganic triphosphate -> H+ + Phosphate + Diphosphate  (cytosol)
   Genes: WP_037106393.1 or WP_037109086.1

6. Phosphoenolpyruvate carboxykinase (PPCK), EC 4.1.1.49
   ATP + Oxaloacetate -> ADP + CO2 + Phosphoenolpyruvate  (cytosol)
   Genes: WP_037102270.1

Genes: WP_037109026.1, WP_037110152.1, WP_037102300.1, WP_037100898.1, WP_037102717.1, WP_037101776.1, WP_037106393.1, WP_037109086.1, WP_037102270.1